Gut microbiome atlas model msp_1435: Reactions with no subsystem (part 2 of 2)
Organism: unclassified Clostridiales 2 (metagenomic species pangenome msp_1435)
352 reactions.

- S-Adenosyl-L-methionine + DNA adenine → S-Adenosyl-homocysteine + H+ + DNA 6-methylaminopurine in the cytosol. rxn06285 (EC 2.1.1.72), no gene assigned.
- tRNA uridine → tRNA pseudouridine in the cytosol. tRNA-uridine uracilmutase (EC 5.4.99.12), no gene assigned.
- H2O + alpha-L-Fucoside → Alcohol + L-Fucose in the cytosol. alpha-L-fucoside fucohydrolase (EC 3.2.1.51), no gene assigned.
- H2O + Alcohol + R-S-S-R → 2 RSH + ROOH in the cytosol. thiol-containing-reductant:hydroperoxide oxidoreductase (EC 1.11.1.15), no gene assigned.
- 2 RSH + ROOH ⇌ H2O + ROH + R-S-S-R in the cytosol. thiol-containing-reductant:hydroperoxide oxidoreductase (EC 1.11.1.15), no gene assigned.
- H2O + ADP-D-ribosyl-[dinitrogen reductase] ⇌ ADP-D-ribose + [Dinitrogen reductase] in the cytosol. ADP-D-ribosyl-[dinitrogen reductase] ADPribosylhydrolase (EC 3.2.2.24), no gene assigned.
- H2O + GM3 → Neu5Ac + LacCer in the cytosol. rxn06394 (EC 3.2.1.18), no gene assigned.
- Base Q + tRNA guanine → H+ + Guanine + tRNA queuine in the cytosol. tRNA-guanine:queuine tRNA-ribosyltransferase (EC 2.4.2.29), no gene assigned.
- UDP-glucose + (Glycerophosphate)n ⇌ UDP + alpha-D-Glucosylpoly(glycerol phosphate) in the cytosol. UDPglucose:poly(glycerol-phosphate) alpha-D-glucosyltransferase (EC 2.4.1.52), no gene assigned.
- H2O + S-(2-Hydroxyacyl)glutathione → GSH + 2-Hydroxy carboxylate in the cytosol. S-(2-Hydroxyacyl)glutathione hydrolase (EC 3.1.2.6), no gene assigned.
- H2O + N-Substituted aminoacyl-tRNA → H+ + tRNA + N-Substituted amino acid in the cytosol. Aminoacyl-tRNA aminoacylhydrolase (EC 3.1.1.29), no gene assigned.
- Ribonucleoside triphosphate + trdrd → H2O + 2'-Deoxyribonucleoside triphosphate + trdox in the cytosol. 2'-Deoxyribonucleoside triphosphate:oxydized-thioredoxin (EC 1.17.4.2), no gene assigned.
- UDP-N-acetylglucosamine + N-Acetyl-D-glucosaminyldiphosphodolichol ⇌ UDP + Chitobiosyldiphosphodolichol in the cytosol. UDP-N-acetyl-D-glucosamine:N-acetyl-D-glucosaminyl diphosphodolichol (EC 2.4.1.141), no gene assigned.
- ATP + H+ + BIOT + Apo-[acetyl-CoA carboxylase] → PPi + AMP + Holo-[acetyl-CoA carboxylase] in the cytosol. Biotin:apo-[acetyl-CoA:carbondioxide ligase (ADP-forming)] ligase (EC 6.3.4.15), no gene assigned.
- H2O + GM2 → Neu5Ac + GA2 in the cytosol. rxn06752 (EC 3.2.1.18), no gene assigned.
- H2O + GA2 → N-Acetyl-D-chondrosamine + LacCer in the cytosol. beta-D-Galactosyl-1,4-beta-D-glucosylceramide (EC 3.2.1.52), no gene assigned.
- H2O + GD1a → Neu5Ac + GM1 in the cytosol. rxn06760 (EC 3.2.1.18), no gene assigned.
- S-Adenosyl-L-methionine + Dihydroflavodoxin + [Formate C-acetyltransferase]-glycine ⇌ L-Methionine + 5'-Deoxyadenosine + Flavodoxin semiquinone + [Formate C-acetyltransferase]-glycin-2-yl radical in the cytosol. Formate acetyltransferase-glycine (EC 1.97.1.4), no gene assigned.
- H2O + Cyanoglycoside → D-Glucose + Cyanohydrin in the cytosol. Cyanoglycoside glucohydrolase (EC 3.2.1.21), no gene assigned.
- cis-3-Chloro-2-propene-1-ol → 2 H+ + cis-3-Chloroallyl aldehyde in the cytosol. rxn06889 (EC 1.1.1.1), no gene assigned.
- H2O + Formyl-L-methionyl peptide ⇌ Formate + H+ + Methionyl peptide in the cytosol. Formyl-L-methionyl peptide amidohydrolase (EC 3.5.1.88), no gene assigned.
- 2 H+ + O2- + Reduced rubredoxin ⇌ H2O2 + Oxidized rubredoxin in the cytosol. rubredoxin:superoxide oxidoreductase (EC 1.15.1.2), no gene assigned.
- H2O + Amide → NH3 + Carboxylic acid in the cytosol. rxn07056 (EC 3.5.1.1, 3.5.1.2, 3.5.1.3, 3.5.1.4, 3.5.1.5, 3.5.1.6, 3.5.1.12, 3.5.1.19, 3.5.1.20, 3.5.1.29, 3.5.1.30, 3.5.1.35, 3.5.1.38, 3.5.1.42, 3.5.1.43, 3.5.1.44), no gene assigned.
- 2 GTP ⇌ 2 PPi + cdiGMP in the cytosol. rxn07846 (EC 4.6.1.-), no gene assigned.
- NADPH + H+ + 3-oxo-cis-dodec-5-enoyl-[acyl-carrier protein] → NADP + (R)-3-hydroxy-cis-dodec-5-enoyl-[acyl-carrier protein] in the cytosol. 3-oxoacyl-[acyl-carrier-protein] reductase (n-C12:1) (EC 1.1.1.100), no gene assigned.
- NADPH + H+ + 3-oxo-cis-myristol-7-eoyl-[acyl-carrier protein] → NADP + (R)-3-hydroxy-cis-myristol-7-eoyl-[acyl-carrier protein] in the cytosol. 3-oxoacyl-[acyl-carrier-protein] reductase (n-C14:1) (EC 1.1.1.100), no gene assigned.
- NADPH + H+ + 3-oxo-cis-palm-9-eoyl-[acyl-carrier protein] → NADP + (R)-3-hydroxy-cis-palm-9-eoyl-[acyl-carrier protein] in the cytosol. 3-oxoacyl-[acyl-carrier-protein] reductase (n-C16:1) (EC 1.1.1.100), no gene assigned.
- NADPH + H+ + 3-Oxooctadecanoyl-[acyl-carrier protein] → NADP + R-3-Hydroxyoctadecanoyl-acyl-carrierprotein- in the cytosol. 3-oxoacyl-[acyl-carrier-protein] reductase (n-C18:0) (EC 1.1.1.100), no gene assigned.
- NADPH + H+ + 3-oxo-cis-vacc-11-enoyl-[acyl-carrier protein] → NADP + (R)-3-hydroxy-cis-vacc-11-enoyl-[acyl-carrier protein] in the cytosol. 3-oxoacyl-[acyl-carrier-protein] reductase (n-C18:1) (EC 1.1.1.100), no gene assigned.
- NADPH + H+ + Acetoacetyl-ACP → NADP + (R)-3-Hydroxyacyl-[acyl-carrier protein] in the cytosol. 3-oxoacyl-[acyl-carrier-protein] reductase (n-C4:0) (EC 1.1.1.100), no gene assigned.
- NADH + H+ + trans-3-cis-5-dodecenoyl-[acyl-carrier protein] → NAD + cis-dodec-5-enoyl-[acyl-carrier protein] in the cytosol. enoyl-[acyl-carrier-protein] reductase (NADH) (n-C12:1) (EC 1.3.1.9), no gene assigned.
- NADPH + H+ + trans-3-cis-5-dodecenoyl-[acyl-carrier protein] → NADP + cis-dodec-5-enoyl-[acyl-carrier protein] in the cytosol. enoyl-[acyl-carrier-protein] reductase (NADPH) (n-C12:1) (EC 1.3.1.10), no gene assigned.
- NADH + H+ + trans-3-cis-7-myristoleoyl-[acyl-carrier protein] → NAD + Tetradecenoyl-ACP in the cytosol. enoyl-[acyl-carrier-protein] reductase (NADH) (n-C14:1) (EC 1.3.1.9), no gene assigned.
- Tetradecenoyl-ACP + 1-tetradec-7-enoyl-sn-glycerol 3-phosphate ⇌ ACP + 1,2-ditetradec-7-enoyl-sn-glycerol 3-phosphate in the cytosol. 1-tetradec-7-enoyl-sn-glycerol 3-phosphate O-acyltransferase (n-C14:1) (EC 2.3.1.51), no gene assigned.
- Octadecenoyl-ACP + 1-octadec-11-enoyl-sn-glycerol 3-phosphate ⇌ ACP + 1,2-dioctadec-11-enoyl-sn-glycerol 3-phosphate in the cytosol. 1-octadec-7-enoyl-sn-glycerol 3-phosphate O-acyltransferase (n-C18:1) (EC 2.3.1.51), no gene assigned.
- Glycerol-3-phosphate + Tetradecenoyl-ACP ⇌ ACP + 1-tetradec-7-enoyl-sn-glycerol 3-phosphate in the cytosol. glycerol-3-phosphate acyltransferase (C14:1) (EC 2.3.1.15), no gene assigned.
- Glycerol-3-phosphate + Octadecenoyl-ACP ⇌ ACP + 1-octadec-11-enoyl-sn-glycerol 3-phosphate in the cytosol. glycerol-3-phosphate acyltransferase (C18:1) (EC 2.3.1.15), no gene assigned.
- H2O + 1-octadec-11-enoyl-sn-glycerol 3-phosphate → H+ + Glycerol-3-phosphate + octadecenoate in the cytosol. Lysophospholipase L1 (2-acylglycerophosphotidate, n-C18:1) (periplasm) (EC 3.1.1.5), no gene assigned.
- Glycerol-3-phosphate + Dodecanoyl-ACP → ACP + 1-dodecanoyl-sn-glycerol 3-phosphate in the cytosol. glycerol-3-phosphate acyltransferase (C12:0) (EC 2.3.1.15), no gene assigned.
- Dodecanoyl-ACP + 1-dodecanoyl-sn-glycerol 3-phosphate → ACP + 1,2-didodecanoyl-sn-glycerol 3-phosphate in the cytosol. 1-tetradecanoyl-sn-glycerol 3-phosphate O-acyltransferase (n-C12:0) (EC 2.3.1.51), no gene assigned.
- H2O + 1,2-didodecanoyl-sn-glycerol 3-phosphate → Phosphate + H+ + 1,2-Diacyl-sn-glycerol didodecanoyl in the cytosol. Phosphatidate phosphatase (n-C12:0) (EC 3.1.3.4), no gene assigned.
- H2O + 1-dodecanoyl-sn-glycerol 3-phosphate → H+ + Glycerol-3-phosphate + ddca in the cytosol. Lysophospholipase L1 (2-acylglycerophosphotidate, n-C12:0) (periplasm) (EC 3.1.1.5), no gene assigned.
- Glycerol-3-phosphate + Myristoyl-ACP → ACP + 1-tetradecanoyl-sn-glycerol 3-phosphate in the cytosol. glycerol-3-phosphate acyltransferase (C14:0) (EC 2.3.1.15), no gene assigned.
- Myristoyl-ACP + 1-tetradecanoyl-sn-glycerol 3-phosphate → ACP + 1,2-ditetradecanoyl-sn-glycerol 3-phosphate in the cytosol. 1-tetradecanoyl-sn-glycerol 3-phosphate O-acyltransferase (n-C14:0) (EC 2.3.1.51), no gene assigned.
- H2O + 1,2-ditetradecanoyl-sn-glycerol 3-phosphate → Phosphate + H+ + 1,2-Diacyl-sn-glycerol ditetradecanoyl in the cytosol. Phosphatidate phosphatase (n-C14:0) (EC 3.1.3.4), no gene assigned.
- H2O + 1-tetradecanoyl-sn-glycerol 3-phosphate → H+ + Glycerol-3-phosphate + Myristic acid in the cytosol. Lysophospholipase L1 (2-acylglycerophosphotidate, n-C14:0) (periplasm) (EC 3.1.1.5), no gene assigned.
- Glycerol-3-phosphate + Palmitoyl-ACP → ACP + 1-hexadecanoyl-sn-glycerol 3-phosphate in the cytosol. glycerol-3-phosphate acyltransferase (C16:0) (EC 2.3.1.15), no gene assigned.
- Palmitoyl-ACP + 1-hexadecanoyl-sn-glycerol 3-phosphate → ACP + 1,2-dihexadecanoyl-sn-glycerol 3-phosphate in the cytosol. 1-hexadecanoyl-sn-glycerol 3-phosphate O-acyltransferase (n-C16:0) (EC 2.3.1.51), no gene assigned.
- H2O + 1,2-dihexadecanoyl-sn-glycerol 3-phosphate → Phosphate + H+ + 1,2-Diacyl-sn-glycerol dihexadecanoyl in the cytosol. Phosphatidate phosphatase (n-C16:0) (EC 3.1.3.4), no gene assigned.
- H2O + 1-hexadecanoyl-sn-glycerol 3-phosphate → H+ + Glycerol-3-phosphate + Palmitate in the cytosol. Lysophospholipase L1 (2-acylglycerophosphotidate, n-C16:0) (periplasm) (EC 3.1.1.5), no gene assigned.
- Glycerol-3-phosphate + Hexadecenoyl-ACP → ACP + 1-hexadec-9-enoyl-sn-glycerol 3-phosphate in the cytosol. glycerol-3-phosphate acyltransferase (C16:1) (EC 2.3.1.15), no gene assigned.
- Hexadecenoyl-ACP + 1-hexadec-9-enoyl-sn-glycerol 3-phosphate → ACP + 1,2-dihexadec-9-enoyl-sn-glycerol 3-phosphate in the cytosol. 1-hexadec-7-enoyl-sn-glycerol 3-phosphate O-acyltransferase (n-C16:1) (EC 2.3.1.51), no gene assigned.
- H2O + 1,2-dihexadec-9-enoyl-sn-glycerol 3-phosphate → Phosphate + H+ + 1,2-Diacyl-sn-glycerol dihexadec-9-enoyl in the cytosol. Phosphatidate phosphatase (n-C16:1) (EC 3.1.3.4), no gene assigned.
- H2O + 1-hexadec-9-enoyl-sn-glycerol 3-phosphate → H+ + Glycerol-3-phosphate + hexadecenoate in the cytosol. Lysophospholipase L1 (2-acylglycerophosphotidate, n-C16:1) (periplasm) (EC 3.1.1.5), no gene assigned.
- Glycerol-3-phosphate + Octadecanoyl-ACP → ACP + 1-octadecanoyl-sn-glycerol 3-phosphate in the cytosol. glycerol-3-phosphate acyltransferase (C18:0) (EC 2.3.1.15), no gene assigned.
- Octadecanoyl-ACP + 1-octadecanoyl-sn-glycerol 3-phosphate → ACP + 1,2-dioctadecanoyl-sn-glycerol 3-phosphate in the cytosol. 1-octadecanoyl-sn-glycerol 3-phosphate O-acyltransferase (n-C18:0) (EC 2.3.1.51), no gene assigned.
- H2O + 1,2-dioctadecanoyl-sn-glycerol 3-phosphate → Phosphate + H+ + 1,2-Diacyl-sn-glycerol dioctadecanoyl in the cytosol. Phosphatidate phosphatase (n-C18:0) (EC 3.1.3.4), no gene assigned.
- H2O + 1-octadecanoyl-sn-glycerol 3-phosphate → H+ + Glycerol-3-phosphate + ocdca in the cytosol. Lysophospholipase L1 (2-acylglycerophosphotidate, n-C18:0) (periplasm) (EC 3.1.1.5), no gene assigned.
- Glycerol-3-phosphate + Palmitoyl-CoA → CoA + 1-hexadecanoyl-sn-glycerol 3-phosphate in the cytosol. palmitoyl-glycerol-3-phosphate O-acyltransferase (EC 2.3.1.15), no gene assigned.
- Palmitoyl-CoA + 1-hexadecanoyl-sn-glycerol 3-phosphate → CoA + 1,2-dihexadecanoyl-sn-glycerol 3-phosphate in the cytosol. palmitoyl-1-acylglycerol-3-phosphate O-acyltransferase (EC 2.3.1.51), no gene assigned.
- Glycerol-3-phosphate + Myristoyl-CoA → CoA + 1-tetradecanoyl-sn-glycerol 3-phosphate in the cytosol. myristoyl-glycerol-3-phosphate O-acyltransferase (EC 2.3.1.15), no gene assigned.
- Myristoyl-CoA + 1-tetradecanoyl-sn-glycerol 3-phosphate → CoA + 1,2-ditetradecanoyl-sn-glycerol 3-phosphate in the cytosol. myristoyl-1-acylglycerol-3-phosphate O-acyltransferase (EC 2.3.1.51), no gene assigned.
- ATP + CoA + H+ + ocdca → PPi + AMP + strcoa in the cytosol. fatty-acid-CoA ligase (octadecanoate transport via vectoral Co-A coupling) (EC 6.2.1.3), no gene assigned.
- strcoa + 1-octadecanoyl-sn-glycerol 3-phosphate → CoA + 1,2-dioctadecanoyl-sn-glycerol 3-phosphate in the cytosol. stearoyl-1-acylglycerol-3-phosphate O-acyltransferase (EC 2.3.1.51), no gene assigned.
- ATP + CoA + H+ + hexadecenoate → PPi + AMP + Hexadecenoyl-CoA in the cytosol. fatty-acid-CoA ligase (hexadecenoate transport via vectoral Co-A coupling) (EC 6.2.1.3), no gene assigned.
- ATP + CoA + H+ + ddca → PPi + AMP + Lauroyl-CoA in the cytosol. fatty-acid-CoA ligase (dodecanoate transport via vectoral Co-A coupling) (EC 6.2.1.3), no gene assigned.
- ATP + CoA + H+ + octadecenoate → PPi + AMP + Octadecenoyl-CoA in the cytosol. fatty-acid-CoA ligase (octadecenoate transport via vectoral Co-A coupling) (EC 6.2.1.3), no gene assigned.
- H2O + 1-tetradec-7-enoyl-sn-glycerol 3-phosphate → H+ + Glycerol-3-phosphate + tetradecenoate in the cytosol. Lysophospholipase L1 (2-acylglycerophosphotidate, n-C14:1) (periplasm) (EC 3.1.1.5), no gene assigned.
- ATP + CoA + H+ + tetradecenoate → PPi + AMP + Tetradecenoyl-CoA in the cytosol. fatty-acid-CoA ligase (tetradecenoate transport via vectoral Co-A coupling) (EC 6.2.1.3), no gene assigned.
- H2O + 1,2-dioctadec-11-enoyl-sn-glycerol 3-phosphate → Phosphate + H+ + 1,2-Diacyl-sn-glycerol dioctadec-11-enoyl in the cytosol. Phosphatidate phosphatase (n-C18:1) (EC 3.1.3.4), no gene assigned.
- H2O + 1,2-ditetradec-7-enoyl-sn-glycerol 3-phosphate → Phosphate + H+ + 1,2-Diacyl-sn-glycerol ditetradec-7-enoyl in the cytosol. Phosphatidate phosphatase (n-C14:1) (EC 3.1.3.4), no gene assigned.
- H2O + Tetradecenoyl-ACP → H+ + ACP + tetradecenoate in the cytosol. fatty-acyl-ACP hydrolase (EC 3.1.2.14), no gene assigned.
- NADPH + H+ + trans-3-cis-7-myristoleoyl-[acyl-carrier protein] → NADP + Tetradecenoyl-ACP in the cytosol. enoyl-[acyl-carrier-protein] reductase (NADPH) (n-C14:1) (EC 1.3.1.10), no gene assigned.
- NADH + H+ + trans-3-cis-9-palmitoleoyl-[acyl-carrier protein] → NAD + Hexadecenoyl-ACP in the cytosol. enoyl-[acyl-carrier-protein] reductase (NADH) (n-C16:1) (EC 1.3.1.9), no gene assigned.
- H2O + Hexadecenoyl-ACP → H+ + ACP + hexadecenoate in the cytosol. fatty-acyl-ACP hydrolase (EC 3.1.2.14), no gene assigned.
- NADPH + H+ + trans-3-cis-9-palmitoleoyl-[acyl-carrier protein] → NADP + Hexadecenoyl-ACP in the cytosol. enoyl-[acyl-carrier-protein] reductase (NADPH) (n-C16:1) (EC 1.3.1.10), no gene assigned.
- NADH + H+ + trans-octadec-2-enoyl-[acyl-carrier protein] → NAD + Octadecanoyl-ACP in the cytosol. enoyl-[acyl-carrier-protein] reductase (NADH) (n-C18:0) (EC 1.3.1.9), no gene assigned.
- NADPH + H+ + trans-octadec-2-enoyl-[acyl-carrier protein] → NADP + Octadecanoyl-ACP in the cytosol. enoyl-[acyl-carrier-protein] reductase (NADPH) (n-C18:0) (EC 1.3.1.10), no gene assigned.
- NADH + H+ + trans-3-cis-11-vacceoyl-[acyl-carrier protein] → NAD + Octadecenoyl-ACP in the cytosol. enoyl-[acyl-carrier-protein] reductase (NADH) (n-C18:1) (EC 1.3.1.9), no gene assigned.
- H2O + Octadecenoyl-ACP → H+ + ACP + octadecenoate in the cytosol. fatty-acyl-ACP hydrolase (EC 3.1.2.14), no gene assigned.
- NADPH + H+ + trans-3-cis-11-vacceoyl-[acyl-carrier protein] → NADP + Octadecenoyl-ACP in the cytosol. enoyl-[acyl-carrier-protein] reductase (NADPH) (n-C18:1) (EC 1.3.1.10), no gene assigned.
- ATP + CoA + H+ + Decanoate → PPi + AMP + Decanoyl-CoA in the cytosol. fatty-acid-CoA ligase (decanoate transport via vectoral Co-A coupling) (EC 6.2.1.3), no gene assigned.
- ATP + CoA + H+ + Hexanoate → PPi + AMP + Hexanoyl-CoA in the cytosol. fatty-acid-CoA ligase (hexanoate transport via vectoral Co-A coupling) (EC 6.2.1.3), no gene assigned.
- ATP + CoA + H+ + octanoate → PPi + AMP + Octanoyl-CoA in the cytosol. fatty-acid-CoA ligase (octanoate transport via vectoral Co-A coupling) (EC 6.2.1.3), no gene assigned.
- H2O + 1-Acyl-sn-glycero-3-phosphoethanolamine dodecanoyl → H+ + Glycerophosphoethanolamine + ddca in the cytosol. Lysophospholipase L1 (2-acylglycerophosphoethanolamine, n-C12:0) (periplasm) (EC 3.1.1.5), no gene assigned.
- H2O + 1-Acyl-sn-glycero-3-phosphoethanolamine tetradecanoyl → H+ + Glycerophosphoethanolamine + Myristic acid in the cytosol. Lysophospholipase L1 (2-acylglycerophosphoethanolamine, n-C14:0) (periplasm) (EC 3.1.1.5), no gene assigned.
- H2O + 1-Acyl-sn-glycero-3-phosphoethanolamine tetradec-7-enoyl → H+ + Glycerophosphoethanolamine + tetradecenoate in the cytosol. Lysophospholipase L1 (2-acylglycerophosphoethanolamine, n-C14:1) (periplasm) (EC 3.1.1.5), no gene assigned.
- H2O + 1-Acyl-sn-glycero-3-phosphoethanolamine hexadecanoyl → H+ + Palmitate + Glycerophosphoethanolamine in the cytosol. Lysophospholipase L1 (2-acylglycerophosphoethanolamine, n-C16:0) (periplasm) (EC 3.1.1.5), no gene assigned.
- H2O + 1-Acyl-sn-glycero-3-phosphoethanolamine hexadec-9-enoyl → H+ + Glycerophosphoethanolamine + hexadecenoate in the cytosol. Lysophospholipase L1 (2-acylglycerophosphoethanolamine, n-C16:1) (periplasm) (EC 3.1.1.5), no gene assigned.
- H2O + H+ + L-2-Lysophosphatidylethanolamine → Glycerophosphoethanolamine + ocdca in the cytosol. Lysophospholipase L1 (2-acylglycerophosphoethanolamine, n-C18:0) (periplasm) (EC 3.1.1.5), no gene assigned.
- H2O + L-2-Lysophosphatidylethanolamine → H+ + Glycerophosphoethanolamine + octadecenoate in the cytosol. Lysophospholipase L1 (2-acylglycerophosphoethanolamine, n-C18:1) (periplasm) (EC 3.1.1.5), no gene assigned.
- H2O + 1-Acyl-sn-glycero-3-phosphoglycerol dodecanoyl → H+ + ddca + Glycerophosphoglycerol in the cytosol. Lysophospholipase L1 (2-acylglycerophosphoglycerol, n-C12:0) (periplasm) (EC 3.1.1.5), no gene assigned.
- H2O + 1-Acyl-sn-glycero-3-phosphoglycerol tetradecanoyl → H+ + Glycerophosphoglycerol + Myristic acid in the cytosol. Lysophospholipase L1 (2-acylglycerophosphoglycerol, n-C14:0) (periplasm) (EC 3.1.1.5), no gene assigned.
- H2O + 1-Acyl-sn-glycero-3-phosphoglycerol tetradec-7-enoyl → H+ + Glycerophosphoglycerol + tetradecenoate in the cytosol. Lysophospholipase L1 (2-acylglycerophosphoglycerol, n-C14:1) (periplasm) (EC 3.1.1.5), no gene assigned.
- H2O + 1-Acyl-sn-glycero-3-phosphoglycerol hexadecanoyl → H+ + Palmitate + Glycerophosphoglycerol in the cytosol. Lysophospholipase L1 (2-acylglycerophosphoglycerol, n-C16:0) (periplasm) (EC 3.1.1.5), no gene assigned.
- H2O + 1-Acyl-sn-glycero-3-phosphoglycerol hexadec-9-enoyl → H+ + Glycerophosphoglycerol + hexadecenoate in the cytosol. Lysophospholipase L1 (2-acylglycerophosphoglycerol, n-C16:1) (periplasm) (EC 3.1.1.5), no gene assigned.
- H2O + 1-Acyl-sn-glycero-3-phosphoglycerol octadecanoyl → H+ + ocdca + Glycerophosphoglycerol in the cytosol. Lysophospholipase L1 (2-acylglycerophosphoglycerol, n-C18:0) (periplasm) (EC 3.1.1.5), no gene assigned.
- H2O + 1-Acyl-sn-glycero-3-phosphoglycerol octadec-11-enoyl → H+ + Glycerophosphoglycerol + octadecenoate in the cytosol. Lysophospholipase L1 (2-acylglycerophosphoglycerol, n-C18:1) (periplasm) (EC 3.1.1.5), no gene assigned.
- H2O + 2-dodecanoyl-sn-glycerol 3-phosphate → H+ + Glycerol-3-phosphate + ddca in the cytosol. Lysophospholipase L2 (2-acylglycerophosphotidate, n-C12:0) (EC 3.1.1.5), no gene assigned.
- H2O + 2-tetradecanoyl-sn-glycerol 3-phosphate → H+ + Glycerol-3-phosphate + Myristic acid in the cytosol. Lysophospholipase L2 (2-acylglycerophosphotidate, n-C14:0) (EC 3.1.1.5), no gene assigned.
- H2O + 2-tetradec-7-enoyl-sn-glycerol 3-phosphate → H+ + Glycerol-3-phosphate + tetradecenoate in the cytosol. Lysophospholipase L2 (2-acylglycerophosphotidate, n-C14:1) (EC 3.1.1.5), no gene assigned.
- H2O + 2-hexadecanoyl-sn-glycerol 3-phosphate → H+ + Glycerol-3-phosphate + Palmitate in the cytosol. Lysophospholipase L2 (2-acylglycerophosphotidate, n-C16:0) (EC 3.1.1.5), no gene assigned.
- H2O + 2-hexadec-9-enoyl-sn-glycerol 3-phosphate → H+ + Glycerol-3-phosphate + hexadecenoate in the cytosol. Lysophospholipase L2 (2-acylglycerophosphotidate, n-C16:1) (EC 3.1.1.5), no gene assigned.
- H2O + 2-octadecanoyl-sn-glycerol 3-phosphate → H+ + Glycerol-3-phosphate + ocdca in the cytosol. Lysophospholipase L2 (2-acylglycerophosphotidate, n-C18:0) (EC 3.1.1.5), no gene assigned.
- H2O + 2-octadec-11-enoyl-sn-glycerol 3-phosphate → H+ + Glycerol-3-phosphate + octadecenoate in the cytosol. Lysophospholipase L2 (2-acylglycerophosphotidate, n-C18:1) (EC 3.1.1.5), no gene assigned.
- H2O + 2-Acyl-sn-glycero-3-phosphoethanolamine dodecanoyl → H+ + Glycerophosphoethanolamine + ddca in the cytosol. Lysophospholipase L2 (2-acylglycerophosphoethanolamine, n-C12:0) (EC 3.1.1.5), no gene assigned.
- H2O + 2-Acyl-sn-glycero-3-phosphoethanolamine tetradecanoyl → H+ + Glycerophosphoethanolamine + Myristic acid in the cytosol. Lysophospholipase L2 (2-acylglycerophosphoethanolamine, n-C14:0) (EC 3.1.1.5), no gene assigned.
- H2O + 2-Acyl-sn-glycero-3-phosphoethanolamine tetradec-7-enoyl → H+ + Glycerophosphoethanolamine + tetradecenoate in the cytosol. Lysophospholipase L2 (2-acylglycerophosphoethanolamine, n-C14:1) (EC 3.1.1.5), no gene assigned.
- H2O + 2-Acyl-sn-glycero-3-phosphoethanolamine (n-C16:0) → H+ + Palmitate + Glycerophosphoethanolamine in the cytosol. Lysophospholipase L2 (2-acylglycerophosphoethanolamine, n-C16:0) (EC 3.1.1.5), no gene assigned.
- H2O + 2-Acyl-sn-glycero-3-phosphoethanolamine hexadec-9-enoyl → H+ + Glycerophosphoethanolamine + hexadecenoate in the cytosol. Lysophospholipase L2 (2-acylglycerophosphoethanolamine, n-C16:1) (EC 3.1.1.5), no gene assigned.
- H2O + 2-Acyl-sn-glycero-3-phosphoethanolamine (n-C18:0) → H+ + Glycerophosphoethanolamine + ocdca in the cytosol. Lysophospholipase L2 (2-acylglycerophosphoethanolamine, n-C18:0) (EC 3.1.1.5), no gene assigned.
- H2O + 2-Acyl-sn-glycero-3-phosphoethanolamine octadec-11-enoyl → H+ + Glycerophosphoethanolamine + octadecenoate in the cytosol. Lysophospholipase L2 (2-acylglycerophosphoethanolamine, n-C18:1) (EC 3.1.1.5), no gene assigned.
- H2O + 2-Acyl-sn-glycero-3-phosphoglycerol dodecanoyl → H+ + ddca + Glycerophosphoglycerol in the cytosol. Lysophospholipase L2 (2-acylglycerophosphoglycerol, n-C12:0) (EC 3.1.1.5), no gene assigned.
- H2O + 2-Acyl-sn-glycero-3-phosphoglycerol tetradecanoyl → H+ + Glycerophosphoglycerol + Myristic acid in the cytosol. Lysophospholipase L2 (2-acylglycerophosphoglycerol, n-C14:0) (EC 3.1.1.5), no gene assigned.
- H2O + 2-Acyl-sn-glycero-3-phosphoglycerol tetradec-7-enoyl → H+ + Glycerophosphoglycerol + tetradecenoate in the cytosol. Lysophospholipase L2 (2-acylglycerophosphoglycerol, n-C14:1) (EC 3.1.1.5), no gene assigned.
- H2O + 2-Acyl-sn-glycero-3-phosphoglycerol hexadecanoyl → H+ + Palmitate + Glycerophosphoglycerol in the cytosol. Lysophospholipase L2 (2-acylglycerophosphoglycerol, n-C16:0) (EC 3.1.1.5), no gene assigned.
- H2O + 2-Acyl-sn-glycero-3-phosphoglycerol hexadec-9-enoyl → H+ + Glycerophosphoglycerol + hexadecenoate in the cytosol. Lysophospholipase L2 (2-acylglycerophosphoglycerol, n-C16:1) (EC 3.1.1.5), no gene assigned.
- H2O + 2-Acyl-sn-glycero-3-phosphoglycerol octadecanoyl → H+ + ocdca + Glycerophosphoglycerol in the cytosol. Lysophospholipase L2 (2-acylglycerophosphoglycerol, n-C18:0) (EC 3.1.1.5), no gene assigned.
- H2O + 2-Acyl-sn-glycero-3-phosphoglycerol octadec-11-enoyl → H+ + Glycerophosphoglycerol + octadecenoate in the cytosol. Lysophospholipase L2 (2-acylglycerophosphoglycerol, n-C18:1) (EC 3.1.1.5), no gene assigned.
- ATP + L-Lysine + H+ + tRNA(Lys) → PPi + AMP + L-Lysine-tRNA (Lys) in the cytosol. Lysyl-tRNA synthetase (EC 6.1.1.6), no gene assigned.
- H2O + two disacharide linked murein units, pentapeptide crosslinked tetrapeptide (A2pm->D-ala) (middle of chain) ⇌ Ala-Ala + two disacharide linked murein units, tripeptide crosslinked tetrapeptide (A2pm->D-ala) (middle of chain) in the cytosol. murein L,D-carboxypeptidase (murein5px4p) (periplasm) (EC 3.4.17.13), no gene assigned.
- H2O + two linked disacharide pentapeptide murein units (uncrosslinked, middle of chain) ⇌ Ala-Ala + two linked disacharide pentapeptide and tripeptide murein units (uncrosslinked, middle of chain) in the cytosol. murein L,D-carboxypeptidase (murein5p5p) (periplasm) (EC 3.4.17.13), no gene assigned.
- H2O + two disacharide linked murein units, pentapeptide corsslinked tripeptide (A2pm->A2pm) (middle of chain) ⇌ Ala-Ala + two disacharide linked murein units, tripeptide crosslinked tripeptide (A2pm->A2pm) (middle of chain) in the cytosol. murein L,D-carboxypeptidase (murein5px3p) (periplasm) (EC 3.4.17.13), no gene assigned.
- H2O + dIMP → Phosphate + H+ + Deoxyinosine in the cytosol. 5'-nucleotidase (dIMP) (EC 3.1.3.5), no gene assigned.
- H2O + GTP → H+ + Guanosine + Triphosphate in the cytosol. Nucleoside triphosphate tripolyhydrolase (EC 3.1.5.1), no gene assigned.
- H2O + UDP-N-acetylglucosamine → UMP + N-Acetyl-D-glucosamine1-phosphate in the cytosol. UDP-N-acetyl-D-glucosamine pyrophosphohydrolase (periplasm) (EC 3.6.1.45), no gene assigned.
- H2O + UDP-galactose → UMP + D-Galactose 1-phosphate in the cytosol. UDPgalactose pyrophosphohydrolase (EC 3.6.1.45), no gene assigned.
- H2O + UDPglucuronate → UMP + D-Glucuronate 1-phosphate in the cytosol. UDP-D-glucuronate pyrophosphohydrolase (periplasm) (EC 3.6.1.45), no gene assigned.
- Amylose ⇌ Glycogen in the cytosol. 1,4-alpha-glucan branching enzyme (EC 2.4.1.18), no gene assigned.
- Phosphate + H+ + Glycogen ⇌ Glucose-1-phosphate + glycogen(n-1) in the cytosol. cpd00155 phosphorylase (EC 2.4.1.1), no gene assigned.
- Phosphate + H+ + branching glycogen ⇌ Glucose-1-phosphate + glycogen(n-1)branch in the cytosol. glycogen phosphorylase (EC 2.4.1.1), no gene assigned.
- UDP-glucose + glycogen(n-1) ⇌ UDP + Glycogen in the cytosol. glycogen synthase (UDPGlc) (EC 2.4.1.11), no gene assigned.
- Glycogen ⇌ branching glycogen in the cytosol. 1,4-alpha-glucan branching enzyme (glycogen -> bglycogen) (EC 2.4.1.18), no gene assigned.
- ATP + CoA + H+ + hexacosanoate → PPi + AMP + Hexacosanoyl-CoA in the cytosol. fatty-acid--CoA ligase (n-C26:0), peroxisomal (EC 6.2.1.3), no gene assigned.
- ATP + CoA + H+ + tetracosanoate → PPi + AMP + Lignoceroyl-CoA in the cytosol. fatty-acid--CoA ligase (n-C24:0), peroxisomal (EC 6.2.1.3), no gene assigned.
- H2O + Octadecynoyl-ACP → H+ + ACP + octadecynoate in the cytosol. fatty-acyl-ACP hydrolase (EC 3.1.2.14), no gene assigned.
- ATP + CoA + H+ + octadecynoate → PPi + AMP + Octadecynoyl-CoA in the cytosol. fatty-acid--CoA ligase (octadecynoate) (EC 6.2.1.3), no gene assigned.
- AIR → Phosphate + Glycolaldehyde + Toxopyrimidine in the cytosol. 4-amino-5-hydroxymethyl-2-methylpyrimidine synthetase, no gene assigned.
- Starch ⇌ Dextrin in the cytosol. alpha-amylase (EC 3.2.1.1), no gene assigned.
- 2 H2O + Arabinan ⇌ 3 L-Arabinose in the cytosol. alpha-N-arabinofuranosidase (EC 3.2.1.55), no gene assigned.
- ATP + CoA + Fatty acid (Iso-C16:1) → PPi + AMP + Iso-C16:1 CoA in the cytosol. fatty-acid--CoA ligase (Iso-C16:1) (EC 6.2.1.3), no gene assigned.
- ATP + CoA + Fatty acid (Anteiso-C17:1) → PPi + AMP + Anteiso-C17:1 CoA in the cytosol. fatty-acid--CoA ligase (anteiso-C17:1) (EC 6.2.1.3), no gene assigned.
- ATP + CoA + Fatty acid (Iso-C17:1) → PPi + AMP + Iso-C17:1 CoA in the cytosol. fatty-acid--CoA ligase (Iso-C17:1) (EC 6.2.1.3), no gene assigned.
- H2O + CMP + H+ → NH3 + UMP in the cytosol. dCMP deaminase (CMP) (EC 3.5.4.12), no gene assigned.
- NAD + TTP → NADP + dTDP in the cytosol. NAD kinase (dTTP) (EC 2.7.1.23), no gene assigned.
- H2O + Phosphatidylglycerophosphate → Phosphate + H+ + Phospatidylglycerol (Ecoli) in the cytosol. Phosphatidylglycerol phosphate phosphatase (Ecoli) (EC 3.1.3.27), no gene assigned.
- 45 CDPglycerol + N-Acetyl-beta-D-mannosaminyl-1,4-N-acetyl-D- glucosaminyldiphosphoundecaprenol → 45 CMP + Prenol-45n teichoic acid in the cytosol. CDP-glycerol:poly(glycerophosphate) glycerophosphotransferase (EC 2.7.8.12), no gene assigned.
- 45 UDP-glucose + Prenol-45n teichoic acid → 45 UDP + Prenol-45n teichoic acid-glucose substituted in the cytosol. Poly(glycerol-phosphate) alpha-glucosyltransferase (EC 2.4.1.52), no gene assigned.
- 24 CDPglycerol + Diglucosyl-1,2 dipalmitoylglycerol → 24 CMP + Palmitoyllipoteichoic acid (n=24), linked, unsubstituted in the cytosol. palmitoyl-lipoteichoic acid synthesis (n=24), linked, unsubstituted (EC 2.7.8.12), no gene assigned.
- 24 UDP-glucose + Palmitoyllipoteichoic acid (n=24), linked, unsubstituted → 24 UDP + Palmitoyllipoteichoic acid (n=24), linked, glucose substituted in the cytosol. palmitoyl-lipoteichoic acid synthesis (n=24), linked, glucose substituted (EC 2.4.1.52), no gene assigned.
- 24 CDPglycerol + Diglucosyl-1,2 dimyristoylglycerol → 24 CMP + Myristoyllipoteichoic acid (n=24), linked, unsubstituted in the cytosol. myristoyl-lipoteichoic acid synthesis (n=24), linked, unsubstituted (EC 2.7.8.12), no gene assigned.
- 24 UDP-glucose + Myristoyllipoteichoic acid (n=24), linked, unsubstituted → 24 UDP + Myristoyllipoteichoic acid (n=24), linked, glucose substituted in the cytosol. myristoyl-lipoteichoic acid synthesis (n=24), linked, glucose substituted (EC 2.4.1.52), no gene assigned.
- 24 CDPglycerol + Diglucosyl-1,2 distearoylglycerol → 24 CMP + Stearoyllipoteichoic acid (n=24), linked, unsubstituted in the cytosol. stearoyl-lipoteichoic acid synthesis (n=24), linked, unsubstituted (EC 2.7.8.12), no gene assigned.
- 24 UDP-glucose + Stearoyllipoteichoic acid (n=24), linked, unsubstituted → 24 UDP + Stearoyllipoteichoic acid (n=24), linked, glucose substituted in the cytosol. stearoyl-lipoteichoic acid synthesis (n=24), linked, glucose substituted (EC 2.4.1.52), no gene assigned.
- 24 CDPglycerol + Diglucosyl-1,2 diisoheptadecanoylglycerol → 24 CMP + Isoheptadecanoyllipoteichoic acid (n=24), linked, unsubstituted in the cytosol. isoheptadecanoyl-lipoteichoic acid synthesis (n=24), linked, unsubstituted (EC 2.7.8.12), no gene assigned.
- 24 UDP-glucose + Isoheptadecanoyllipoteichoic acid (n=24), linked, unsubstituted → 24 UDP + Isoheptadecanoyllipoteichoic acid (n=24), linked, glucose substituted in the cytosol. isoheptadecanoyl-lipoteichoic acid synthesis (n=24), linked, glucose substituted (EC 2.4.1.52), no gene assigned.
- 24 CDPglycerol + Diglucosyl-1,2 dianteisoheptadecanoylglycerol → 24 CMP + Anteisoheptadecanoyllipoteichoic acid (n=24), linked, unsubstituted in the cytosol. anteisoheptadecanoyl-lipoteichoic acid synthesis (n=24), linked, unsubstituted (EC 2.7.8.12), no gene assigned.
- 24 UDP-glucose + Anteisoheptadecanoyllipoteichoic acid (n=24), linked, unsubstituted → 24 UDP + Anteisoheptadecanoyllipoteichoic acid (n=24), linked, glucose substituted in the cytosol. anteisoheptadecanoyl-lipoteichoic acid synthesis (n=24), linked, glucose substituted (EC 2.4.1.52), no gene assigned.
- 24 CDPglycerol + Diglucosyl-1,2 diisotetradecanoylglycerol → 24 CMP + Isotetradecanoyllipoteichoic acid (n=24), linked, unsubstituted in the cytosol. isotetradecanoyl-lipoteichoic acid synthesis (n=24), linked, unsubstituted (EC 2.7.8.12), no gene assigned.
- 24 UDP-glucose + Isotetradecanoyllipoteichoic acid (n=24), linked, unsubstituted → 24 UDP + Isotetradecanoyllipoteichoic acid (n=24), linked, glucose substituted in the cytosol. isotetradecanoyl-lipoteichoic acid synthesis (n=24), linked, glucose substituted (EC 2.4.1.52), no gene assigned.
- 24 CDPglycerol + Diglucosyl-1,2 diisopentadecanoylglycerol → 24 CMP + Isopentadecanoyllipoteichoic acid (n=24), linked, unsubstituted in the cytosol. isopentadecanoyl-lipoteichoic acid synthesis (n=24), linked, unsubstituted (EC 2.7.8.12), no gene assigned.
- 24 UDP-glucose + Isopentadecanoyllipoteichoic acid (n=24), linked, unsubstituted → 24 UDP + Isopentadecanoyllipoteichoic acid (n=24), linked, glucose substituted in the cytosol. isopentadecanoyl-lipoteichoic acid synthesis (n=24), linked, glucose substituted (EC 2.4.1.52), no gene assigned.
- 24 CDPglycerol + Diglucosyl-1,2 dianteisopentadecanoylglycerol → 24 CMP + Anteisopentadecanoyllipoteichoic acid (n=24), linked, unsubstituted in the cytosol. anteisopentadecanoyl-lipoteichoic acid synthesis (n=24), linked, unsubstituted (EC 2.7.8.12), no gene assigned.
- 24 UDP-glucose + Anteisopentadecanoyllipoteichoic acid (n=24), linked, unsubstituted → 24 UDP + Anteisopentadecanoyllipoteichoic acid (n=24), linked, glucose substituted in the cytosol. anteisopentadecanoyl-lipoteichoic acid synthesis (n=24), linked, glucose substituted (EC 2.4.1.52), no gene assigned.
- 24 CDPglycerol + Diglucosyl-1,2 diisohexadecanoylglycerol → 24 CMP + Isohexadecanoyllipoteichoic acid (n=24), linked, unsubstituted in the cytosol. isohexadecanoyl-lipoteichoic acid synthesis (n=24), linked, unsubstituted (EC 2.7.8.12), no gene assigned.
- 24 UDP-glucose + Isohexadecanoyllipoteichoic acid (n=24), linked, unsubstituted → 24 UDP + Isohexadecanoyllipoteichoic acid (n=24), linked, glucose substituted in the cytosol. isohexadecanoyl-lipoteichoic acid synthesis (n=24), linked, glucose substituted (EC 2.4.1.52), no gene assigned.
- ATP + CoA + H+ + fa1 → PPi + AMP + Iso-C14:0 CoA in the cytosol. fatty-acid--CoA ligase (Iso-C14:0) (EC 6.2.1.3), no gene assigned.
- ATP + CoA + H+ + fa4 → PPi + AMP + Anteiso-C15:0 CoA in the cytosol. fatty-acid--CoA ligase (anteiso-C15:0) (EC 6.2.1.3), no gene assigned.
- ATP + CoA + H+ + fa3 → PPi + AMP + Iso-C15:0 CoA in the cytosol. fatty-acid--CoA ligase (Iso-C15:0) (EC 6.2.1.3), no gene assigned.
- ATP + CoA + H+ + fa6 → PPi + AMP + Iso-C16:0 CoA in the cytosol. fatty-acid--CoA ligase (Iso-C16:0) (EC 6.2.1.3), no gene assigned.
- ATP + CoA + H+ + fa12 → PPi + AMP + Anteiso-C17:0 CoA in the cytosol. fatty-acid--CoA ligase (anteiso-C17:0) (EC 6.2.1.3), no gene assigned.
- ATP + CoA + H+ + fa11 → PPi + AMP + Iso-C17:0 CoA in the cytosol. fatty-acid--CoA ligase (Iso-C17:0) (EC 6.2.1.3), no gene assigned.
- S-Adenosyl-L-methionine + tRNA guanine → S-Adenosyl-homocysteine + H+ + tRNA containing N1-methylguanine in the cytosol. S-Adenosyl-L-methionine:tRNA (guanine-N1-)-methyltransferase (EC 2.1.1.31), no gene assigned.
- S-Adenosyl-L-methionine + tRNA guanine → S-Adenosyl-homocysteine + tRNA containing N7-methylguanine in the cytosol. S-Adenosyl-L-methionine:tRNA (guanine-N7-)-methyltransferase (EC 2.1.1.33), no gene assigned.
- NAD + 4-(Phosphonooxy)-threonine ⇌ NADH + CO2 + 3-Amino-2-oxopropyl phosphate in the cytosol. 4-(phosphonooxy)threonine:NAD oxidoreductase (EC 1.1.1.262), no gene assigned.
- Fe2+ + Protoporphyrin ⇌ Heme + 2 H+ in the cytosol. ferrochelatase, no gene assigned.
- 2 Undecaprenyl-diphospho-N-acetylmuramoyl--N-acetylglucosamine-L-ala-D-glu-meso-2-6-diaminopimeloyl-D-ala-D-ala → 2 H+ + 2 Bactoprenyl diphosphate + two linked disacharide pentapeptide murein units (uncrosslinked, middle of chain) in the cytosol. Peptidoglycan subunit synthesis, no gene assigned.
- ATP + tRNA uridine + C15812 ⇌ PPi + AMP + C15811 + tRNA containing s2U in the cytosol. [enzyme]-S-sulfanylcysteine:tRNA-uridine sulfurtransferase(ATP-hydrolysing) (EC 2.8.1.4), no gene assigned.
- ATP + Protein tyrosine → ADP + Protein tyrosine phosphate in the cytosol. ATP:[protein]-L-tyrosine O-phosphotransferase (receptor-type) (EC 2.7.10.1, 2.7.10.2, 2.7.12.1, 2.7.12.2), no gene assigned.
- H2O + Protein tyrosine phosphate → Phosphate + H+ + Protein tyrosine in the cytosol. Protein-tyrosine-phosphate phosphohydrolase (EC 3.1.3.48), no gene assigned.